Organism: Oryza glumaepatula

Inferred computationally, by protein orthology, from the curated rice pathway; names of forms and residue numbers follow that pathway's proteins.

Steps:

(1) sucrose+sucrose->1-kestotriose+beta-D-glucose
2 Suc -> 1-kestotriose + beta-D-glucose
Location: cytosol
Catalyst: beta-fructofuranosidase, sucrose 1F-fructosyltransferase activity (EC 2.4.1.99)
Where:
  Suc = sucrose
  1-kestotriose = 1-kestose
  beta-D-glucose = D-glucopyranose
  beta-fructofuranosidase = any of OGLUM02G00480, OGLUM04G19880

Members (2): OGLUM02G00480, OGLUM04G19880

Name of the pathway: Fructan biosynthesis
Plant Reactome R-OGU-1119360; GO: fructan biosynthetic process (GO:0010146)

Part of: Carbohydrate metabolism